Sec pathway in Halarchaeum sp. CBA1220

Genome GCF_003721175.2 (Euryarchaeota); 4 of 9 orthologous groups present.

- SecY, Preprotein translocase subunit SecY (COG0201): EFA46_RS01330 (WP_123075486.1, 484 aa)
- Srp, Signal recognition particle GTPase Srp/Ffh (COG0541): EFA46_RS04180 (WP_123074493.1, 466 aa)
- FtsY, Signal recognition particle GTPase FtsY (COG0552): EFA46_RS03815 (WP_123074610.1, 436 aa)
- Oxa1, Archaeal membrane insertase Oxa1/YidC (COG1422): EFA46_RS01320 (WP_123075490.1, 302 aa)
Not found in this genome: SecA (COG0653), SecB (COG1952), SecE (COG0690), SecG (COG1314), YidC (COG0706)
